Gluconeogenesis in Riemerella anatipestifer RA-CH-1

Genome GCF_000295655.1 (Bacteroidota); 2 of 6 orthologous groups present.

- PckA, Phosphoenolpyruvate carboxykinase, ATP-dependent (COG1866; EC 4.1.1.49): B739_RS03815 (WP_014937789.1, 534 aa)
  oxaloacetate + ATP = phosphoenolpyruvate + ADP + CO2
- Fbp, Fructose-1,6-bisphosphatase (COG0158; EC 3.1.3.11): B739_RS06485 (WP_014938249.1, 338 aa)
  beta-D-fructose 1,6-bisphosphate + H2O = beta-D-fructose 6-phosphate + phosphate
Not found in this genome: PpsA (COG0574), PckG (COG1274), FbpC (COG3855), SuhB (COG0483)
